Organism: Mangrovibacter phragmitis. Proteins placed by automatic annotation (unreviewed entries).

Sub-pathway: L-histidine from 5-phospho-alpha-D-ribose 1-diphosphate
Step 1 of 9: ATP phosphoribosyltransferase (EC 2.4.2.17). Genes: hisG (A9B99_13675, A0A1B7L0X3)
  1-(5-phospho-beta-D-ribosyl)-ATP + diphosphate = 5-phospho-alpha-D-ribose 1-diphosphate + ATP [RHEA:18473]
Step 3 of 9: phosphoribosyl-AMP cyclohydrolase (EC 3.5.4.19); phosphoribosyl-ATP diphosphatase (EC 3.6.1.31). Genes: hisI (A9B99_13640, A0A1B7L0E0)
  1-(5-phospho-beta-D-ribosyl)-5'-AMP + H2O = 1-(5-phospho-beta-D-ribosyl)-5-[(5-phospho-beta-D-ribosylamino)methylideneamino]imidazole-4-carboxamide [RHEA:20049]
  1-(5-phospho-beta-D-ribosyl)-ATP + H2O = 1-(5-phospho-beta-D-ribosyl)-5'-AMP + diphosphate + H(+) [RHEA:22828]
Step 4 of 9: 1-(5-phosphoribosyl)-5-[(5-phosphoribosylamino)methylideneamino]imidazole-4-carboxamide isomerase (EC 5.3.1.16). Genes: hisA (A9B99_13650, A0A1B7L0Q0)
  1-(5-phospho-beta-D-ribosyl)-5-[(5-phospho-beta-D-ribosylamino)methylideneamino]imidazole-4-carboxamide = 5-[(5-phospho-1-deoxy-D-ribulos-1-ylimino)methylamino]-1-(5-phospho-beta-D-ribosyl)imidazole-4-carboxamide [RHEA:15469]
Step 5 of 9: imidazole glycerol-phosphate synthase (EC 4.3.2.10). Genes: hisF (A9B99_13645, A0A1B7L0F2)
  5-[(5-phospho-1-deoxy-D-ribulos-1-ylimino)methylamino]-1-(5-phospho-beta-D-ribosyl)imidazole-4-carboxamide + L-glutamine = D-erythro-1-(imidazol-4-yl)glycerol 3-phosphate + 5-amino-1-(5-phospho-beta-D-ribosyl)imidazole-4-carboxamide + L-glutamate + H(+) [RHEA:24793]
Step 5 of 9: imidazole glycerol-phosphate synthase (EC 4.3.2.10); glutaminase (EC 3.5.1.2). Genes: hisH (A9B99_13655, A0A1B7L0C9)
  5-[(5-phospho-1-deoxy-D-ribulos-1-ylimino)methylamino]-1-(5-phospho-beta-D-ribosyl)imidazole-4-carboxamide + L-glutamine = D-erythro-1-(imidazol-4-yl)glycerol 3-phosphate + 5-amino-1-(5-phospho-beta-D-ribosyl)imidazole-4-carboxamide + L-glutamate + H(+) [RHEA:24793]
  L-glutamine + H2O = L-glutamate + NH4(+) [RHEA:15889]
Step 6 of 9: imidazoleglycerol-phosphate dehydratase (EC 4.2.1.19); histidinol-phosphatase (EC 3.1.3.15). Genes: hisB (A9B99_13660, A0A1B7L0N8)
  D-erythro-1-(imidazol-4-yl)glycerol 3-phosphate = 3-(imidazol-4-yl)-2-oxopropyl phosphate + H2O [RHEA:11040]
  L-histidinol phosphate + H2O = L-histidinol + phosphate [RHEA:14465]
Step 7 of 9: histidinol-phosphate transaminase (EC 2.6.1.9). Genes: hisC (A9B99_13665, A0A1B7L0J1)
  L-histidinol phosphate + 2-oxoglutarate = 3-(imidazol-4-yl)-2-oxopropyl phosphate + L-glutamate [RHEA:23744]
Step 9 of 9: histidinol dehydrogenase (EC 1.1.1.23). Genes: hisD (A9B99_13670, A0A1B7L0Y9)
  L-histidinol + 2 NAD(+) + H2O = L-histidine + 2 NADH + 3 H(+) [RHEA:20641]

Pathway: L-histidine biosynthesis (amino-acid biosynthesis) in Mangrovibacter phragmitis.
